Protein sumoylation in Plasmodium fragile

Class: Protein modification. Proteins placed by automatic annotation (unreviewed entries).

Other members. Genes: AK88_03443 (A0A0D9QIS3), AK88_03089 (A0A0D9QKH7), AK88_01578 (A0A0D9QPJ3)
